# Migut.C00446 targets

Organism: Mimulus guttatus
Source: PlantRegMap
Method: promoter scan with the factor's binding motif, no further support

Genes with the motif in their promoter (1095):
Migut.A00065 Migut.A00072 Migut.A00082 Migut.A00099 Migut.A00100 Migut.A00126 Migut.A00139 Migut.A00140 Migut.A00166 Migut.A00199 Migut.A00242 Migut.A00443 Migut.A00494 Migut.A00512 Migut.A00525 Migut.A00543 Migut.A00561 Migut.A00578 Migut.A00611 Migut.A00632 Migut.A00693 Migut.A00730 Migut.A00761 Migut.A00762 Migut.A00766
Migut.A00792 Migut.A00806 Migut.A00840 Migut.A00880 Migut.A00900 Migut.A00901 Migut.A00908 Migut.A00911 Migut.A00918 Migut.A00928 Migut.A00969 Migut.A01021 Migut.A01133 Migut.A01172 Migut.A01235 Migut.B00024 Migut.B00029 Migut.B00057 Migut.B00064 Migut.B00078 Migut.B00110 Migut.B00119 Migut.B00176 Migut.B00183 Migut.B00213
Migut.B00230 Migut.B00240 Migut.B00243 Migut.B00278 Migut.B00285 Migut.B00288 Migut.B00307 Migut.B00315 Migut.B00346 Migut.B00357 Migut.B00390 Migut.B00435 Migut.B00513 Migut.B00551 Migut.B00600 Migut.B00610 Migut.B00659 Migut.B00680 Migut.B00716 Migut.B00717 Migut.B00730 Migut.B00740 Migut.B00763 Migut.B00817 Migut.B00882
Migut.B00925 Migut.B00933 Migut.B00934 Migut.B00961 Migut.B00974 Migut.B00989 Migut.B01003 Migut.B01010 Migut.B01014 Migut.B01066 Migut.B01071 Migut.B01076 Migut.B01077 Migut.B01111 Migut.B01161 Migut.B01190 Migut.B01256 Migut.B01274 Migut.B01282 Migut.B01297 Migut.B01320 Migut.B01332 Migut.B01352 Migut.B01363 Migut.B01403
Migut.B01490 Migut.B01555 Migut.B01556 Migut.B01670 Migut.B01680 Migut.B01681 Migut.B01700 Migut.B01772 Migut.B01802 Migut.B01809 Migut.B01817 Migut.B01829 Migut.B01841 Migut.B01895 Migut.B01910 Migut.B01915 Migut.B01916 Migut.B01917 Migut.C00004 Migut.C00022 Migut.C00219 Migut.C00221 Migut.C00237 Migut.C00297 Migut.C00306
Migut.C00380 Migut.C00410 Migut.C00430 Migut.C00453 Migut.C00454 Migut.C00455 Migut.C00468 Migut.C00473 Migut.C00496 Migut.C00509 Migut.C00575 Migut.C00616 Migut.C00630 Migut.C00632 Migut.C00716 Migut.C00737 Migut.C00741 Migut.C00749 Migut.C00773 Migut.C00774 Migut.C00810 Migut.C00828 Migut.C00852 Migut.C00920 Migut.C00925
Migut.C00977 Migut.C01001 Migut.C01023 Migut.C01044 Migut.C01053 Migut.C01074 Migut.C01119 Migut.C01121 Migut.C01142 Migut.C01151 Migut.C01193 Migut.C01201 Migut.C01202 Migut.C01213 Migut.C01214 Migut.C01286 Migut.C01287 Migut.C01341 Migut.C01412 Migut.D00044 Migut.D00048 Migut.D00049 Migut.D00072 Migut.D00080 Migut.D00092
Migut.D00099 Migut.D00151 Migut.D00154 Migut.D00220 Migut.D00246 Migut.D00266 Migut.D00300 Migut.D00305 Migut.D00316 Migut.D00347 Migut.D00355 Migut.D00359 Migut.D00375 Migut.D00421 Migut.D00428 Migut.D00429 Migut.D00431 Migut.D00475 Migut.D00522 Migut.D00588 Migut.D00599 Migut.D00608 Migut.D00660 Migut.D00666 Migut.D00694
Migut.D00703 Migut.D00705 Migut.D00709 Migut.D00756 Migut.D00766 Migut.D00782 Migut.D00801 Migut.D00838 Migut.D00842 Migut.D00853 Migut.D00906 Migut.D00918 Migut.D00945 Migut.D01043 Migut.D01052 Migut.D01064 Migut.D01095 Migut.D01123 Migut.D01238 Migut.D01265 Migut.D01276 Migut.D01280 Migut.D01318 Migut.D01445 Migut.D01458
Migut.D01477 Migut.D01491 Migut.D01494 Migut.D01547 Migut.D01552 Migut.D01592 Migut.D01645 Migut.D01671 Migut.D01687 Migut.D01690 Migut.D01708 Migut.D01722 Migut.D01741 Migut.D01742 Migut.D01804 Migut.D01882 Migut.D01999 Migut.D02069 Migut.D02160 Migut.D02163 Migut.D02168 Migut.D02183 Migut.D02299 Migut.D02302 Migut.D02378
Migut.D02423 Migut.D02424 Migut.D02439 Migut.D02502 Migut.D02517 Migut.D02518 Migut.D02519 Migut.D02555 Migut.E00004 Migut.E00019 Migut.E00158 Migut.E00170 Migut.E00182 Migut.E00202 Migut.E00206 Migut.E00212 Migut.E00235 Migut.E00284 Migut.E00286 Migut.E00302 Migut.E00309 Migut.E00336 Migut.E00410 Migut.E00413 Migut.E00419
Migut.E00430 Migut.E00436 Migut.E00502 Migut.E00718 Migut.E00750 Migut.E00771 Migut.E00791 Migut.E00809 Migut.E00820 Migut.E00821 Migut.E00858 Migut.E00885 Migut.E00889 Migut.E00931 Migut.E00936 Migut.E00953 Migut.E01022 Migut.E01028 Migut.E01096 Migut.E01102 Migut.E01104 Migut.E01259 Migut.E01271 Migut.E01295 Migut.E01312
Migut.E01321 Migut.E01330 Migut.E01332 Migut.E01386 Migut.E01393 Migut.E01424 Migut.E01452 Migut.E01456 Migut.E01457 Migut.E01514 Migut.E01519 Migut.E01560 Migut.E01600 Migut.E01622 Migut.E01643 Migut.E01706 Migut.E01708 Migut.E01710 Migut.E01712 Migut.E01750 Migut.E01752 Migut.E01763 Migut.E01778 Migut.E01810 Migut.F00054
Migut.F00089 Migut.F00090 Migut.F00108 Migut.F00180 Migut.F00181 Migut.F00230 Migut.F00248 Migut.F00296 Migut.F00299 Migut.F00301 Migut.F00323 Migut.F00349 Migut.F00374 Migut.F00430 Migut.F00500 Migut.F00501 Migut.F00508 Migut.F00529 Migut.F00531 Migut.F00562 Migut.F00566 Migut.F00568 Migut.F00577 Migut.F00617 Migut.F00643
Migut.F00644 Migut.F00649 Migut.F00696 Migut.F00697 Migut.F00718 Migut.F00730 Migut.F00733 Migut.F00739 Migut.F00741 Migut.F00767 Migut.F00782 Migut.F00796 Migut.F00846 Migut.F00847 Migut.F00869 Migut.F00871 Migut.F00906 Migut.F00937 Migut.F01002 Migut.F01015 Migut.F01067 Migut.F01083 Migut.F01094 Migut.F01114 Migut.F01147
Migut.F01183 Migut.F01196 Migut.F01211 Migut.F01214 Migut.F01231 Migut.F01235 Migut.F01236 Migut.F01245 Migut.F01257 Migut.F01275 Migut.F01290 Migut.F01323 Migut.F01350 Migut.F01390 Migut.F01399 Migut.F01408 Migut.F01433 Migut.F01436 Migut.F01443 Migut.F01481 Migut.F01500 Migut.F01627 Migut.F01630 Migut.F01679 Migut.F01687
Migut.F01708 Migut.F01724 Migut.F01731 Migut.F01790 Migut.F01842 Migut.F01852 Migut.F01873 Migut.F01899 Migut.F01925 Migut.F01951 Migut.F01974 Migut.F02003 Migut.F02025 Migut.F02027 Migut.F02059 Migut.F02110 Migut.G00027 Migut.G00028 Migut.G00062 Migut.G00103 Migut.G00112 Migut.G00157 Migut.G00158 Migut.G00190 Migut.G00196
Migut.G00197 Migut.G00314 Migut.G00357 Migut.G00418 Migut.G00437 Migut.G00468 Migut.G00478 Migut.G00481 Migut.G00585 Migut.G00603 Migut.G00620 Migut.G00622 Migut.G00629 Migut.G00655 Migut.G00682 Migut.G00712 Migut.G00732 Migut.G00754 Migut.G00758 Migut.G00778 Migut.G00805 Migut.G00975 Migut.G00976 Migut.G00978 Migut.G00979
Migut.G00980 Migut.G00982 Migut.G00983 Migut.G01035 Migut.G01048 Migut.G01072 Migut.G01091 Migut.G01134 Migut.G01142 Migut.G01251 Migut.G01274 Migut.G01314 Migut.H00064 Migut.H00070 Migut.H00073 Migut.H00077 Migut.H00081 Migut.H00095 Migut.H00097 Migut.H00098 Migut.H00106 Migut.H00120 Migut.H00121 Migut.H00127 Migut.H00144
Migut.H00145 Migut.H00146 Migut.H00185 Migut.H00206 Migut.H00217 Migut.H00227 Migut.H00242 Migut.H00245 Migut.H00250 Migut.H00275 Migut.H00310 Migut.H00326 Migut.H00360 Migut.H00373 Migut.H00376 Migut.H00436 Migut.H00437 Migut.H00438 Migut.H00449 Migut.H00471 Migut.H00510 Migut.H00524 Migut.H00561 Migut.H00563 Migut.H00573
Migut.H00613 Migut.H00617 Migut.H00641 Migut.H00656 Migut.H00704 Migut.H00724 Migut.H00732 Migut.H00747 Migut.H00825 Migut.H00826 Migut.H00892 Migut.H00910 Migut.H00911 Migut.H00917 Migut.H00918 Migut.H00932 Migut.H00938 Migut.H00939 Migut.H01007 Migut.H01015 Migut.H01017 Migut.H01018 Migut.H01116 Migut.H01125 Migut.H01142
Migut.H01189 Migut.H01211 Migut.H01219 Migut.H01255 Migut.H01273 Migut.H01340 Migut.H01349 Migut.H01361 Migut.H01366 Migut.H01375 Migut.H01385 Migut.H01441 Migut.H01460 Migut.H01499 Migut.H01523 Migut.H01536 Migut.H01566 Migut.H01592 Migut.H01595 Migut.H01596 Migut.H01605 Migut.H01621 Migut.H01635 Migut.H01647 Migut.H01718
Migut.H01738 Migut.H01739 Migut.H01799 Migut.H01888 Migut.H01899 Migut.H01915 Migut.H01925 Migut.H01937 Migut.H01968 Migut.H02048 Migut.H02057 Migut.H02064 Migut.H02066 Migut.H02087 Migut.H02142 Migut.H02174 Migut.H02183 Migut.H02188 Migut.H02205 Migut.H02230 Migut.H02254 Migut.H02370 Migut.H02373 Migut.H02377 Migut.H02382
Migut.H02402 Migut.H02413 Migut.H02444 Migut.H02451 Migut.H02453 Migut.H02463 Migut.H02485 Migut.H02531 Migut.I00020 Migut.I00033 Migut.I00037 Migut.I00113 Migut.I00158 Migut.I00191 Migut.I00326 Migut.I00406 Migut.I00418 Migut.I00455 Migut.I00461 Migut.I00463 Migut.I00472 Migut.I00499 Migut.I00521 Migut.I00532 Migut.I00554
Migut.I00557 Migut.I00584 Migut.I00596 Migut.I00598 Migut.I00627 Migut.I00668 Migut.I00674 Migut.I00710 Migut.I00792 Migut.I00805 Migut.I00854 Migut.I00878 Migut.I00898 Migut.I00945 Migut.I00957 Migut.I00961 Migut.I00973 Migut.I01004 Migut.I01062 Migut.I01186 Migut.I01195 Migut.I01196 Migut.J00008 Migut.J00011 Migut.J00032
Migut.J00033 Migut.J00051 Migut.J00090 Migut.J00101 Migut.J00122 Migut.J00126 Migut.J00136 Migut.J00179 Migut.J00180 Migut.J00274 Migut.J00315 Migut.J00353 Migut.J00354 Migut.J00355 Migut.J00358 Migut.J00359 Migut.J00374 Migut.J00385 Migut.J00406 Migut.J00409 Migut.J00411 Migut.J00438 Migut.J00451 Migut.J00471 Migut.J00490
Migut.J00496 Migut.J00522 Migut.J00546 Migut.J00548 Migut.J00589 Migut.J00619 Migut.J00701 Migut.J00720 Migut.J00727 Migut.J00738 Migut.J00752 Migut.J00773 Migut.J00846 Migut.J00866 Migut.J00867 Migut.J00879 Migut.J00902 Migut.J00964 Migut.J00966 Migut.J00981 Migut.J01054 Migut.J01071 Migut.J01107 Migut.J01141 Migut.J01302
Migut.J01332 Migut.J01333 Migut.J01350 Migut.J01395 Migut.J01397 Migut.J01416 Migut.J01448 Migut.J01457 Migut.J01470 Migut.J01523 Migut.J01530 Migut.J01536 Migut.J01584 Migut.J01589 Migut.J01643 Migut.J01732 Migut.J01739 Migut.J01759 Migut.J01763 Migut.J01768 Migut.J01829 Migut.J01836 Migut.J01841 Migut.J01875 Migut.K00009
Migut.K00037 Migut.K00038 Migut.K00094 Migut.K00115 Migut.K00184 Migut.K00210 Migut.K00213 Migut.K00279 Migut.K00312 Migut.K00348 Migut.K00356 Migut.K00393 Migut.K00422 Migut.K00513 Migut.K00526 Migut.K00532 Migut.K00567 Migut.K00580 Migut.K00657 Migut.K00672 Migut.K00709 Migut.K00742 Migut.K00762 Migut.K00881 Migut.K00906
Migut.K00908 Migut.K00961 Migut.K00963 Migut.K00983 Migut.K00994 Migut.K01001 Migut.K01005 Migut.K01009 Migut.K01034 Migut.K01071 Migut.K01080 Migut.K01082 Migut.K01148 Migut.K01190 Migut.K01232 Migut.K01261 Migut.K01270 Migut.K01314 Migut.K01319 Migut.K01323 Migut.K01341 Migut.K01342 Migut.K01343 Migut.K01344 Migut.K01345
Migut.K01360 Migut.K01372 Migut.K01407 Migut.K01436 Migut.K01438 Migut.L00024 Migut.L00034 Migut.L00067 Migut.L00085 Migut.L00094 Migut.L00211 Migut.L00311 Migut.L00317 Migut.L00322 Migut.L00335 Migut.L00401 Migut.L00410 Migut.L00420 Migut.L00468 Migut.L00507 Migut.L00518 Migut.L00555 Migut.L00557 Migut.L00558 Migut.L00567
Migut.L00638 Migut.L00690 Migut.L00704 Migut.L00712 Migut.L00753 Migut.L00772 Migut.L00836 Migut.L00849 Migut.L00851 Migut.L00862 Migut.L00886 Migut.L01054 Migut.L01072 Migut.L01088 Migut.L01115 Migut.L01164 Migut.L01298 Migut.L01303 Migut.L01323 Migut.L01329 Migut.L01367 Migut.L01459 Migut.L01471 Migut.L01510 Migut.L01523
Migut.L01525 Migut.L01526 Migut.L01535 Migut.L01555 Migut.L01561 Migut.L01588 Migut.L01627 Migut.L01632 Migut.L01650 Migut.L01658 Migut.L01659 Migut.L01677 Migut.L01682 Migut.L01686 Migut.L01696 Migut.L01721 Migut.L01742 Migut.L01767 Migut.L01778 Migut.L01779 Migut.L01856 Migut.L01873 Migut.L01886 Migut.L01888 Migut.L01909
Migut.L01915 Migut.L01916 Migut.L01977 Migut.L01983 Migut.L01991 Migut.L01997 Migut.L02038 Migut.M00075 Migut.M00086 Migut.M00090 Migut.M00127 Migut.M00129 Migut.M00141 Migut.M00148 Migut.M00159 Migut.M00227 Migut.M00236 Migut.M00247 Migut.M00264 Migut.M00293 Migut.M00300 Migut.M00333 Migut.M00416 Migut.M00431 Migut.M00454
Migut.M00459 Migut.M00460 Migut.M00466 Migut.M00472 Migut.M00479 Migut.M00483 Migut.M00516 Migut.M00569 Migut.M00584 Migut.M00599 Migut.M00617 Migut.M00744 Migut.M00758 Migut.M00767 Migut.M00771 Migut.M00781 Migut.M00788 Migut.M00790 Migut.M00797 Migut.M00798 Migut.M00908 Migut.M00913 Migut.M00989 Migut.M01008 Migut.M01009
Migut.M01012 Migut.M01028 Migut.M01090 Migut.M01106 Migut.M01119 Migut.M01127 Migut.M01128 Migut.M01147 Migut.M01148 Migut.M01150 Migut.M01202 Migut.M01222 Migut.M01228 Migut.M01232 Migut.M01248 Migut.M01299 Migut.M01312 Migut.M01313 Migut.M01314 Migut.M01373 Migut.M01389 Migut.M01457 Migut.M01468 Migut.M01476 Migut.M01490
Migut.M01519 Migut.M01578 Migut.M01593 Migut.M01594 Migut.M01614 Migut.M01633 Migut.M01684 Migut.M01702 Migut.M01703 Migut.M01709 Migut.M01743 Migut.M01751 Migut.M01755 Migut.M01767 Migut.M01793 Migut.M01804 Migut.M01814 Migut.M01861 Migut.M01892 Migut.M01902 Migut.M01988 Migut.M01992 Migut.M01998 Migut.M02000 Migut.N00011
Migut.N00072 Migut.N00073 Migut.N00074 Migut.N00085 Migut.N00154 Migut.N00168 Migut.N00250 Migut.N00253 Migut.N00259 Migut.N00285 Migut.N00290 Migut.N00318 Migut.N00333 Migut.N00336 Migut.N00348 Migut.N00381 Migut.N00382 Migut.N00392 Migut.N00401 Migut.N00452 Migut.N00478 Migut.N00480 Migut.N00500 Migut.N00516 Migut.N00523
Migut.N00538 Migut.N00542 Migut.N00555 Migut.N00565 Migut.N00577 Migut.N00593 Migut.N00627 Migut.N00648 Migut.N00657 Migut.N00665 Migut.N00681 Migut.N00720 Migut.N00766 Migut.N00792 Migut.N00812 Migut.N00939 Migut.N00941 Migut.N00944 Migut.N00976 Migut.N01030 Migut.N01061 Migut.N01091 Migut.N01112 Migut.N01133 Migut.N01152
Migut.N01258 Migut.N01269 Migut.N01301 Migut.N01319 Migut.N01323 Migut.N01352 Migut.N01408 Migut.N01439 Migut.N01445 Migut.N01466 Migut.N01488 Migut.N01520 Migut.N01521 Migut.N01533 Migut.N01539 Migut.N01555 Migut.N01556 Migut.N01576 Migut.N01599 Migut.N01609 Migut.N01612 Migut.N01617 Migut.N01756 Migut.N01757 Migut.N01773
Migut.N01775 Migut.N01776 Migut.N01783 Migut.N01796 Migut.N01818 Migut.N01859 Migut.N01874 Migut.N01892 Migut.N01991 Migut.N02051 Migut.N02052 Migut.N02133 Migut.N02163 Migut.N02181 Migut.N02192 Migut.N02249 Migut.N02264 Migut.N02273 Migut.N02282 Migut.N02317 Migut.N02357 Migut.N02363 Migut.N02373 Migut.N02430 Migut.N02455
Migut.N02462 Migut.N02514 Migut.N02525 Migut.N02535 Migut.N02538 Migut.N02551 Migut.N02559 Migut.N02630 Migut.N02638 Migut.N02683 Migut.N02696 Migut.N02707 Migut.N02736 Migut.N02757 Migut.N02803 Migut.N02824 Migut.N02859 Migut.N02916 Migut.N02917 Migut.N02950 Migut.N02961 Migut.N02969 Migut.N02972 Migut.N02975 Migut.N03041
Migut.N03062 Migut.N03118 Migut.N03141 Migut.N03162 Migut.N03164 Migut.N03238 Migut.N03239 Migut.N03251 Migut.N03296 Migut.N03316 Migut.N03346 Migut.O00009 Migut.O00033 Migut.O00034 Migut.O00043 Migut.O00056 Migut.O00064 Migut.O00125 Migut.O00162 Migut.O00183 Migut.O00195 Migut.O00197 Migut.O00222 Migut.O00249 Migut.O00252
Migut.O00290 Migut.O00300 Migut.O00326 Migut.O00364 Migut.O00472 Migut.O00509 Migut.O00524 Migut.O00525 Migut.O00556 Migut.O00572 Migut.O00630 Migut.O00700 Migut.O00745 Migut.O00746 Migut.O00750 Migut.O00781 Migut.O00853 Migut.O00876 Migut.O00899 Migut.O00904
